L-homocysteine biosynthesis in Ephemerocybe angulata

Class: Amino-acid biosynthesis. Proteins placed by automatic annotation (unreviewed entries).

Sub-pathway: L-homocysteine from S-adenosyl-L-homocysteine
Step 1 of 1: adenosylhomocysteinase (EC 3.13.2.1). Genes: D9611_007925 (A0A8H5CF47)
  S-adenosyl-L-homocysteine + H2O = L-homocysteine + adenosine [RHEA:21708]

Not placed at a step:
Other members. Genes: DFP72DRAFT_845633 (A0A8H6I581)
